A KEGG organism pathway
Organism: Blautia luti (Prokaryotes > Bacteria > Clostridia > Blautia)
Projected from a reference pathway through KEGG orthologs, so not all of it need apply to this organism.
Only part of this genome's gene assignments is listed here.

Reactions:
Daidzin => Daidzein. Daidzin + H2O <=> Daidzein + beta-D-Glucose (R13051, EC 3.2.1.21). Catalysed by beta-glucosidase: Blut17040_07640, Blut17040_28520, Blut17040_29700.
Genistin => Genistein. Genistin + H2O <=> Genistein + beta-D-Glucose (R13052, EC 3.2.1.21). Catalysed by beta-glucosidase: Blut17040_07640, Blut17040_28520, Blut17040_29700.
Isoquercitrin => Quercetin. Isoquercitrin + H2O <=> Quercetin + beta-D-Glucose (R13065, EC 3.2.1.21). Catalysed by beta-glucosidase: Blut17040_07640, Blut17040_28520, Blut17040_29700.
Naringenin 7-O-beta-D-glucoside => Naringenin. Naringenin 7-O-beta-D-glucoside + H2O <=> Naringenin + beta-D-Glucose (R13081, EC 3.2.1.21). Catalysed by beta-glucosidase: Blut17040_07640, Blut17040_28520, Blut17040_29700.

The pathway described above: Degradation of flavonoids - Blautia luti
KEGG pathway blui00946
Class: Metabolism > Biosynthesis of other secondary metabolites
